# Peroxisome - Vermiphilus pyriformis
KEGG pathway vpm04146
Organism: Vermiphilus pyriformis (Prokaryotes > Bacteria > Bacteria incertae sedis > Vermiphilus)
The steps and any description are KEGG's general ones. This genome's genes are matched to them by orthology.
Class: Cellular Processes > Transport and catabolism

Peroxisomes are essential organelles that play a key role in redox signalling and lipid homeostasis. They contribute to many crucial metabolic processes such as fatty acid oxidation, biosynthesis of ether lipids and free radical detoxification. The biogenesis of peroxisomes starts with the early peroxins PEX3, PEX16 and PEX19 and proceeds via several steps. The import of membrane proteins into peroxisomes needs PEX19 for recognition, targeting and insertion via docking at PEX3. Matrix proteins in the cytosol are recognized by peroxisomal targeting signals (PTS) and transported to the docking complex at the peroxisomal membrane. Peroxisomes' deficiencies lead to severe and often fatal inherited peroxisomal disorders (PD). PDs are usually classified in two groups. The first group is disorders of peroxisome biogenesis which include Zellweger syndrome, and the second group is single peroxisomal enzyme deficiencies.

## Genes
- KG892_01995: AMP-binding protein [K01897; EC 6.2.1.3]
- KG892_01480: superoxide dismutase [K04564; EC 1.15.1.1]
- KG892_04300: hypothetical protein [K04564; EC 1.15.1.1]
